KDO(2)-lipid A biosynthesis in Ciceribacter ferrooxidans

Class: Glycolipid biosynthesis. Proteins placed by automatic annotation (unreviewed entries).

Other members. Genes: EUU22_15045 (A0A4Q2T675), acpP (EUU22_07310, A0A4Q2TJR0)
